L-lysine biosynthesis via DAP pathway in Mucilaginibacter gossypiicola

Class: Amino-acid biosynthesis. Proteins placed by automatic annotation (unreviewed entries).

Sub-pathway: (S)-tetrahydrodipicolinate from L-aspartate
Step 1 of 4: aspartate kinase (EC 2.7.2.4). Genes: SAMN05192574_1044 (A0A1H8J1E1), SAMN05192574_105423 (A0A1H8M7A8)
  L-aspartate + ATP = 4-phospho-L-aspartate + ADP [RHEA:23776]
Step 1 of 4: aspartate kinase (EC 2.7.2.4); homoserine dehydrogenase (EC 1.1.1.3). Genes: SAMN05192574_102936 (A0A1H8F2R7)
  L-aspartate + ATP = 4-phospho-L-aspartate + ADP [RHEA:23776]
  L-homoserine + NADP(+) = L-aspartate 4-semialdehyde + NADPH + H(+) [RHEA:15761]
  L-homoserine + NAD(+) = L-aspartate 4-semialdehyde + NADH + H(+) [RHEA:15757]
Step 2 of 4: aspartate-semialdehyde dehydrogenase (EC 1.2.1.11). Genes: asd (SAMN05192574_116103, A0A1H8TQ61)
  L-aspartate 4-semialdehyde + phosphate + NADP(+) = 4-phospho-L-aspartate + NADPH + H(+) [RHEA:24284]
Step 3 of 4: 4-hydroxy-tetrahydrodipicolinate synthase (EC 4.3.3.7). Genes: dapA (SAMN05192574_106260, A0A1H8N5I0)
  L-aspartate 4-semialdehyde + pyruvate = (2S,4S)-4-hydroxy-2,3,4,5-tetrahydrodipicolinate + H2O + H(+) [RHEA:34171]
Step 4 of 4: 4-hydroxy-tetrahydrodipicolinate reductase (EC 1.17.1.8). Genes: dapB (SAMN05192574_10696, A0A1H8MUU0)
  (S)-2,3,4,5-tetrahydrodipicolinate + NAD(+) + H2O = (2S,4S)-4-hydroxy-2,3,4,5-tetrahydrodipicolinate + NADH + H(+) [RHEA:35323]
  (S)-2,3,4,5-tetrahydrodipicolinate + NADP(+) + H2O = (2S,4S)-4-hydroxy-2,3,4,5-tetrahydrodipicolinate + NADPH + H(+) [RHEA:35331]

Sub-pathway: DL-2,6-diaminopimelate from LL-2,6-diaminopimelate
Step 1 of 1: diaminopimelate epimerase (EC 5.1.1.7). Genes: dapF (SAMN05192574_1223, A0A1H8V3F9)
  (2S,6S)-2,6-diaminopimelate = meso-2,6-diaminopimelate [RHEA:15393]

Sub-pathway: L-lysine from DL-2,6-diaminopimelate
Step 1 of 1: diaminopimelate decarboxylase (EC 4.1.1.20). Genes: SAMN05192574_105422 (A0A1H8M780)
  meso-2,6-diaminopimelate + H(+) = L-lysine + CO2 [RHEA:15101]
